Organism: Parafilimonas terrae. Proteins placed by automatic annotation (unreviewed entries).

Sub-pathway: thiamine diphosphate from thiamine phosphate
Step 1 of 1: thiamine-phosphate kinase (EC 2.7.4.16). Genes: thiL (SAMN05444277_11147, A0A1I5Y9U6)
  thiamine phosphate + ATP = thiamine diphosphate + ADP [RHEA:15913]

Pathway: thiamine diphosphate biosynthesis (cofactor biosynthesis) in Parafilimonas terrae.
